Folate metabolism in Staphylococcus cohnii subsp cohnii 532
Subsystem of AGORA2 Staphylococcus cohnii subsp cohnii 532, a genome-scale metabolic model of Staphylococcus cohnii subsp cohnii 532, version 2.01. It holds 22 reactions and 17 genes.

1. 4-amino-4-deoxychorismate synthase, EC 2.6.1.85
   chorismate + L-glutamine → 4-amino-4-deoxychorismate + L-glutamate  (cytosol)
   Genes: Staphylococcus_cohnii_subsp_cohnii_532__.RAST.CDS.416 or Staphylococcus_cohnii_subsp_cohnii_532__.RAST.CDS.1962 or Staphylococcus_cohnii_subsp_cohnii_532__.RAST.CDS.417
   MetaNetX MNXR30623

2. 4-aminobenzoate synthase, EC 4.1.3.38
   4-amino-4-deoxychorismate → 4-Aminobenzoate + H+ + Pyruvate  (cytosol)
   Genes: Staphylococcus_cohnii_subsp_cohnii_532__.RAST.CDS.418
   MetaNetX MNXR467

3. dihydropteroate synthase, EC 2.5.1.15
   2-Amino-4-hydroxy-6-hydroxymethyl-7,8-dihydropteridine + 4-Aminobenzoate → Dihydropteroate + H2O  (cytosol)
   Genes: Staphylococcus_cohnii_subsp_cohnii_532__.RAST.CDS.24
   MetaNetX MNXR1587

4. dihydrofolate synthase, EC 6.3.2.12
   ATP + Dihydropteroate + L-glutamate → ADP + 7,8-Dihydrofolate + H+ + phosphate  (cytosol)
   Genes: Staphylococcus_cohnii_subsp_cohnii_532__.RAST.CDS.2290 and Staphylococcus_cohnii_subsp_cohnii_532__.RAST.CDS.2290
   MetaNetX MNXR32670

5. dihydrofolate reductase, EC 1.5.1.3
   7,8-Dihydrofolate + NADP+ ⇌ Folate + NADPH  (cytosol)
   Genes: Staphylococcus_cohnii_subsp_cohnii_532__.RAST.CDS.1899
   MetaNetX MNXR2269

6. Dihydrofolate Reductase, EC 1.5.1.3
   7,8-Dihydrofolate + H+ + NADPH ⇌ NADP+ + 5,6,7,8-Tetrahydrofolate  (cytosol)
   Genes: Staphylococcus_cohnii_subsp_cohnii_532__.RAST.CDS.1899
   Rhea 15012; KEGG R00939; MetaNetX MNXR97401

7. TetrahydrofolateL-glutamate gamma-ligase (ADP-forming), EC 6.3.2.17
   ATP + L-glutamate + 5,6,7,8-Tetrahydrofolate → ADP + H+ + phosphate + Tetrahydrofolyl-[Glu](2)  (cytosol)
   Genes: Staphylococcus_cohnii_subsp_cohnii_532__.RAST.CDS.2290 and Staphylococcus_cohnii_subsp_cohnii_532__.RAST.CDS.2290
   MetaNetX MNXR82872

8. Formate-Tetrahydrofolate Ligase, EC 6.3.2.17
   ATP + Formate + 5,6,7,8-Tetrahydrofolate → 10-Formyltetrahydrofolate + ADP + phosphate  (cytosol)
   Genes: Staphylococcus_cohnii_subsp_cohnii_532__.RAST.CDS.1510
   MetaNetX MNXR2319

9. Folylpolyglutamate Synthetase (10Fthf), EC 6.3.2.17
   10-Formyltetrahydrofolate + ATP + 4 L-glutamate → 10-formyltetrahydrofolate-[Glu](5) + ADP + 3 H2O + H+ + phosphate  (cytosol)
   Genes: Staphylococcus_cohnii_subsp_cohnii_532__.RAST.CDS.2290 and Staphylococcus_cohnii_subsp_cohnii_532__.RAST.CDS.2290
   MetaNetX MNXR81305

10. formyltetrahydrofolate deformylase, EC 3.5.1.10
   10-Formyltetrahydrofolate + H2O → Formate + H+ + 5,6,7,8-Tetrahydrofolate  (cytosol)
   Genes: Staphylococcus_cohnii_subsp_cohnii_532__.RAST.CDS.2459
   MetaNetX MNXR2317

11. Methenyltetrahydrofolate Cyclohydrolase, EC 3.5.4.9
   H2O + 5,10-Methenyltetrahydrofolate ⇌ 10-Formyltetrahydrofolate + H+  (cytosol)
   Genes: Staphylococcus_cohnii_subsp_cohnii_532__.RAST.CDS.1510 or (Staphylococcus_cohnii_subsp_cohnii_532__.RAST.CDS.2404 and Staphylococcus_cohnii_subsp_cohnii_532__.RAST.CDS.2404)
   Rhea 23703; KEGG R01655; MetaNetX MNXR101748

12. dihydropteroate synthase, EC 2.5.1.15
   2-Amino-4-hydroxy-6-hydroxymethyl-7,8-dihydropteridine diphosphate + 4-Aminobenzoate → Dihydropteroate + Diphosphate  (cytosol)
   Genes: Staphylococcus_cohnii_subsp_cohnii_532__.RAST.CDS.24
   MetaNetX MNXR69004

13. alkaline phosphatase (Dihydroneopterin), EC 3.1.3.1
   7,8-dihydroneopterin 3-triphosphate(4-) + 3 H2O → Dihydroneopterin + 2 H+ + 3 phosphate  (cytosol)
   Genes: Staphylococcus_cohnii_subsp_cohnii_532__.RAST.CDS.394 or Staphylococcus_cohnii_subsp_cohnii_532__.RAST.CDS.1338
   MetaNetX MNXR603

14. dihydroneopterin aldolase, EC 4.1.2.25
   Dihydroneopterin → 2-Amino-4-hydroxy-6-hydroxymethyl-7,8-dihydropteridine + glycolaldehyde  (cytosol)
   Genes: Staphylococcus_cohnii_subsp_cohnii_532__.RAST.CDS.23
   MetaNetX MNXR1567

15. 2-amino-4-hydroxy-6-hydroxymethyldihydropteridine diphosphokinase, EC 2.7.6.3
   2-Amino-4-hydroxy-6-hydroxymethyl-7,8-dihydropteridine + ATP → 2-Amino-4-hydroxy-6-hydroxymethyl-7,8-dihydropteridine diphosphate + AMP + H+  (cytosol)
   Genes: Staphylococcus_cohnii_subsp_cohnii_532__.RAST.CDS.22
   MetaNetX MNXR55638

16. 5-Formethyltetrahydrofolate Cyclo-Ligase, EC 6.3.3.2
   5-formyltetrahydrofolate(2-) + ATP → ADP + 5,10-Methenyltetrahydrofolate + phosphate  (cytosol)
   Genes: Staphylococcus_cohnii_subsp_cohnii_532__.RAST.CDS.1792
   Rhea 10491; KEGG R02301; MetaNetX MNXR99668

17. Methylenetetrahydrofolate Dehydrogenase (NADP), EC 1.5.1.5
   5,10-Methylenetetrahydrofolate + NADP+ ⇌ 5,10-Methenyltetrahydrofolate + NADPH  (cytosol)
   Genes: Staphylococcus_cohnii_subsp_cohnii_532__.RAST.CDS.2404 and Staphylococcus_cohnii_subsp_cohnii_532__.RAST.CDS.2404
   Rhea 22815; KEGG R01220; MetaNetX MNXR101749

18. methylenetetrahydrofolate reductase NADPH2, EC 1.5.1.20
   5-Methyltetrahydrofolate + NADP+ ⇌ 2 H+ + 5,10-Methylenetetrahydrofolate + NADPH  (cytosol)
   Genes: Staphylococcus_cohnii_subsp_cohnii_532__.RAST.CDS.790
   MetaNetX MNXR3645

19. GTP 7, 8-8, 9-Dihydrolase, EC 3.5.4.16
   GTP + H2O → Formamidopyrimidine nucleoside triphosphate  (cytosol)
   Genes: Staphylococcus_cohnii_subsp_cohnii_532__.RAST.CDS.271
   MetaNetX MNXR2834

20. Formamidopyrimidine Nucleoside Triphosphate 7, 8-8, 9-Dihydrolase, EC 3.5.4.16
   Formamidopyrimidine nucleoside triphosphate + H2O → 2,5-Diaminopyrimidine nucleoside triphosphate + Formate + H+  (cytosol)
   Genes: Staphylococcus_cohnii_subsp_cohnii_532__.RAST.CDS.271
   MetaNetX MNXR85297

21. GTP 7, 8-8, 9-Dihydrolase, EC 3.5.4.16
   2,5-Diaminopyrimidine nucleoside triphosphate → 2,5-Diamino-6-(5-triphosphoryl-3,4-trihydroxy-2-oxopentyl)- amino-4-oxopyrimidine  (cytosol)
   Genes: Staphylococcus_cohnii_subsp_cohnii_532__.RAST.CDS.271
   MetaNetX MNXR74388

22. 2-Amino-4-Hydroxy-6- (Erythro-1, 2, 3-Trihydroxypropyl) Dihydropteridine Triphosphate 7, 8-8, 9-Dihydrolase, EC 3.5.4.16
   7,8-dihydroneopterin 3-triphosphate(4-) + H2O → 2,5-Diamino-6-(5-triphosphoryl-3,4-trihydroxy-2-oxopentyl)- amino-4-oxopyrimidine  (cytosol)
   Genes: Staphylococcus_cohnii_subsp_cohnii_532__.RAST.CDS.271
   MetaNetX MNXR74304